AGORA2 Parabacteroides merdae ERR1022364: Reactions with no subsystem
Organism: Parabacteroides merdae ERR1022364
1 reaction.

1. bio1
   0.0030965 10-Formyltetrahydrofolate + 0.0030965 2-Demethylmenaquinone 8 + 0.0030965 5-Methyltetrahydrofolate + 0.0030965 acyl carrier protein + 0.025011 Peptidoglycan polymer (n subunits) + 0.0030965 Adenosylcobalamin + 0.42793 L-alanine + 0.0030965 S-Adenosyl-L-methionine + 0.2467 L-arginine + 0.20083 L-asparagine + 0.20083 L-aspartate + 40.1102 ATP + 0.0030965 calcium(2+) + 0.0030965 Chloride + 0.010648 cardiolipin (tetraoctadecanoyl, n-C18:0) + 0.010648 cardiolipin (14-methyl-hexadecanoyl, anteiso-C17) + 0.010648 cardiolipin (15-methyl-hexadecanoyl, iso-C17) + 0.0030965 CoA + 0.0030965 Co2+ + 0.025011 core oligosaccharide lipid A + 0.084104 CTP + 0.0030965 Cu2+ + 0.076147 L-cysteine + 0.017527 dATP + 0.014516 dCTP + 0.014516 dGTP + DNA replication + 0.02504 dTDP-L-rhamnose + 0.017527 dTTP + 0.0030965 FAD + 0.0030965 Fe2+ + 0.0030965 Fe3+ + 0.21909 L-glutamine + 0.21909 L-glutamate + 0.50987 Glycine + 0.0030965 Reduced glutathione + 0.13541 GTP + 35.5403 H2O + 0.079264 L-histidine + 0.2418 L-isoleucine + 0.0030965 potassium + 0.02504 KDO(2)-lipid IV(A) with laurate + 0.37539 L-leucine + 0.28544 L-lysine + 0.1278 L-methionine + 0.0030965 magnesium + 0.0030965 Mn2+ + 0.0030965 Menaquinone 8 + 0.0030965 NAD+ + 0.0030965 NADP+ + 0.010648 phosphatidylethanolamine (dioctadecanoyl, n-C18:0) + 0.010648 Phosphatidylethanolamine (14-methyl-hexadecanoyl, anteiso-C17) + 0.010648 Phosphatidylethanolamine (15-methyl-hexadecanoyl, iso-C17) + 0.010648 Phosphatidylglycerol (dioctadecanoyl, n-C18:0) + 0.010648 Phosphatidylglycerol (14-methyl-hexadecanoyl, anteiso-C17) + 0.010648 Phosphatidylglycerol (15-methyl-hexadecanoyl, iso-C17) + 0.15452 L-phenylalanine + 0.0030965 Protoheme + 0.18435 L-proline + Protein biosynthesis + 0.0030965 Putrescine + 0.0030965 Pyridoxal 5-phosphate + 0.0030965 Ubiquinone-8 + 0.0030965 Riboflavin + RNA transcription + 0.17946 L-serine + 0.0030965 Siroheme + 0.0030965 sulfate + 0.0030965 Spermidine + 0.0030965 5,6,7,8-Tetrahydrofolate + 0.0030965 Thiamine diphosphate + 0.21107 L-threonine + 0.047202 L-tryptophan + 0.12068 L-tyrosine + 0.025011 Undecaprenyl diphosphate + 0.090832 UTP + 0.35223 L-valine + 0.0030965 Zinc → 0.025011 Peptidoglycan polymer (n-1 subunits) + 40 ADP + 0.0030965 apoprotein + Produced biomass + 0.0030965 Cobinamide + 0.0030965 5,6-Dimethylbenzimidazole + 40 H+ + 39.9969 phosphate + 0.4846 Diphosphate  (cytoplasm)